Organism: Cephaloticoccus primus. Proteins placed by automatic annotation (unreviewed entries).

Sub-pathway: AMP from IMP
Step 1 of 2: adenylosuccinate synthase (EC 6.3.4.4). Genes: purA (AXK11_03545, A0A139SQ14)
  IMP + L-aspartate + GTP = N(6)-(1,2-dicarboxyethyl)-AMP + GDP + phosphate + 2 H(+) [RHEA:15753]
Step 2 of 2: adenylosuccinate lyase (EC 4.3.2.2). Genes: AXK11_07440 (A0A139SKX1)
  (2S)-2-[5-amino-1-(5-phospho-beta-D-ribosyl)imidazole-4-carboxamido]succinate = 5-amino-1-(5-phospho-beta-D-ribosyl)imidazole-4-carboxamide + fumarate [RHEA:23920]
  N(6)-(1,2-dicarboxyethyl)-AMP = fumarate + AMP [RHEA:16853]

Pathway: AMP biosynthesis via de novo pathway (purine metabolism) in Cephaloticoccus primus.
